Organism: Arachis ipaensis
Source: PlantRegMap
Method: promoter motif matches that lie in conserved elements or pass the FunTFBS conservation filter

Targets with a functional binding site (FunTFBS) (10):
Araip.59E7U, Araip.ER0HK, Araip.XZL7Y, Araip.I8979, Araip.R5HW4, Araip.59HIL, Araip.WE7FK, Araip.S5Q3A, Araip.BSU8L, Araip.P6WM6

Targets with a motif in a conserved element (172):
Araip.06TJP, Araip.0KB3T, Araip.0L6CE, Araip.0ZS3I, Araip.11ZYP, Araip.15GH3, Araip.15N6Y, Araip.16FRE, Araip.1C78H, Araip.1E7ZD, Araip.1G002, Araip.1K2AG, Araip.1N2U4, Araip.1V5ZI, Araip.22D82, Araip.23FXR, Araip.25YZE, Araip.29IJS, Araip.2M4BL, Araip.30RSE, Araip.3F2C7, Araip.46DGX, Araip.48FMM, Araip.49X50, Araip.4V81G,
Araip.5FY4Z, Araip.5G8RH, Araip.5I7AM, Araip.601K9, Araip.60J6J, Araip.66C7B, Araip.67S5I, Araip.69G2C, Araip.6L8N8, Araip.77WYN, Araip.7F5UY, Araip.7QB3Y, Araip.83671, Araip.83U1D, Araip.868HR, Araip.888FF, Araip.8AK6Y, Araip.8GS8Y, Araip.8HH9R, Araip.8Y41D, Araip.92ABC, Araip.95AUD, Araip.99FE2, Araip.9BM7F, Araip.9H1PZ,
Araip.9H390, Araip.9M4V3, Araip.9W6SR, Araip.9WL53, Araip.A5PDN, Araip.A7CA7, Araip.A87CL, Araip.B2ZH8, Araip.BJU74, Araip.BQZ78, Araip.CA3VA, Araip.CCQ3W, Araip.CI33Y, Araip.CP9Z9, Araip.CR12Q, Araip.D1FEU, Araip.D9NVL, Araip.DCG4W, Araip.DFE6E, Araip.DG5TF, Araip.DKI8Z, Araip.DW1CY, Araip.E0ESL, Araip.E0G45, Araip.E6ZHU,
Araip.E7Y1X, Araip.EAG3Y, Araip.ED6UE, Araip.EDF1T, Araip.F60YC, Araip.F6YXU, Araip.F8A39, Araip.FVX63, Araip.GAD8U, Araip.GE4AU, Araip.GEB4W, Araip.GEY51, Araip.GM2ZE, Araip.GSH0G, Araip.GVI8F, Araip.H8S62, Araip.H9ZRK, Araip.I6AJZ, Araip.IAC4F, Araip.II3JM, Araip.JCS7V, Araip.JRZ09, Araip.JUG66, Araip.JW7D2, Araip.K34KC,
Araip.K4M50, Araip.K95FG, Araip.KG7SX, Araip.KU4XK, Araip.L2MXT, Araip.L3SN7, Araip.L6J2Z, Araip.L988C, Araip.LA3HK, Araip.LWR36, Araip.M2DRF, Araip.M88I4, Araip.MF1LZ, Araip.MNC08, Araip.MPM2A, Araip.MQ2L3, Araip.MY7DI, Araip.N0BVI, Araip.NR67D, Araip.NWR2P, Araip.P1QY3, Araip.P70A2, Araip.PA2WZ, Araip.PA60Z, Araip.PD52B,
Araip.PEP57, Araip.Q09LN, Araip.QA9FS, Araip.QAI11, Araip.QP9AC, Araip.R8PMN, Araip.R8VZC, Araip.RT6IA, Araip.RYZ75, Araip.S18C9, Araip.S3GXY, Araip.SJW9P, Araip.SP6NR, Araip.SW658, Araip.T484U, Araip.T7DB7, Araip.TFF3X, Araip.TS0VC, Araip.TTM7J, Araip.U24BE, Araip.U2VM6, Araip.U94W9, Araip.UK2VD, Araip.UP4JC, Araip.V29R6,
Araip.V2B09, Araip.V45NT, Araip.V5VSU, Araip.V8MF1, Araip.W9LDE, Araip.WCW62, Araip.WTZ3T, Araip.X2XL3, Araip.X5TTH, Araip.X7QJG, Araip.XD82V, Araip.XK8YV, Araip.XRS8X, Araip.XS0HR, Araip.XWA9Y, Araip.YK596, Araip.YS1VM, Araip.Z3RDC, Araip.Z60CR, Araip.Z7CRI, Araip.Z9XQY, Araip.ZD7NF

Regulon: Araip.H30BW targets
